Clusters of the STRING functional association network
Organism: Stenotrophomonas rhizophila

Mixed, incl. Glyoxalase/Bleomycin resistance protein/Dioxygenase superfamily, and Lactate oxidation: AHY57513.1, AHY57514.1, AHY57622.1, gloA, AHY58326.1, AHY58768.1, AHY58769.1, AHY58770.1, AHY58771.1, AHY58772.1, AHY58773.1, lldD, dld, AHY60025.1, AHY60026.1, AHY60210.1, AHY60212.1, AHY60213.1, AHY60749.1, AHY60750.1
Mixed, incl. Lactate oxidation, and MgtC family: AHY58770.1, AHY58771.1, AHY58772.1, AHY58773.1, lldD, dld
Mixed, incl. N-formylglutamate amidohydrolase, and Nitroreductase: AHY57513.1, AHY57514.1, AHY58326.1, AHY60210.1, AHY60212.1, AHY60213.1
Mixed, incl. Nucleotide transport, and Alcohol dehydrogenase, zinc-binding type 1: AHY58055.1, AHY58056.1, AHY59002.1, AHY60999.1, AHY61000.1
Mixed, incl. Poly-hydroxybutyrate metabolic process, and Glycine, serine and threonine metabolism: AHY57768.1, AHY58088.1, psd, AHY58398.1, AHY58399.1, AHY58707.1, AHY58708.1, AHY58709.1, AHY58710.1, AHY58711.1, AHY58712.1, AHY58713.1, AHY58714.1, AHY59279.1, AHY59280.1, AHY59709.1, AHY60105.1, AHY60107.1, AHY60108.1, AHY60109.1, AHY60110.1
Mixed, incl. Poly-hydroxybutyrate metabolic process, and Manganese ion homeostasis: AHY57768.1, AHY58398.1, AHY58399.1, AHY58707.1, AHY58709.1, AHY58710.1, AHY58711.1, AHY58712.1, AHY58713.1, AHY58714.1, AHY59279.1, AHY59280.1, AHY59709.1
Poly-hydroxybutyrate metabolic process, and Manganese ion homeostasis: AHY58709.1, AHY58710.1, AHY58711.1, AHY58712.1, AHY58713.1
Mixed, incl. Acetoacetyl-CoA reductase, and Synthesis and degradation of ketone bodies: AHY57768.1, AHY58398.1, AHY58399.1, AHY59279.1, AHY59280.1, AHY59709.1
Mixed, incl. Toxin biosynthetic process, and Tetrahydrofolylpolyglutamate metabolic process: AHY58088.1, psd, AHY58708.1, AHY60105.1, AHY60107.1, AHY60108.1, AHY60109.1, AHY60110.1
Oxidative phosphorylation, and Photosynthesis: AHY57183.1, AHY57292.1, AHY57310.1, AHY57330.1, AHY57348.1, AHY57349.1, AHY57350.1, AHY57351.1, AHY57352.1, AHY57353.1, AHY57456.1, AHY57457.1, AHY57692.1, AHY57991.1, AHY58277.1, nuoA, nuoB, nuoC, nuoD, AHY58307.1, AHY58308.1, AHY58309.1, nuoH, nuoI, AHY58312.1, nuoK, AHY58314.1, AHY58315.1, nuoN, AHY58412.1, AHY58879.1, AHY58880.1, AHY58881.1, AHY58882.1, AHY58883.1, AHY58884.1, AHY58885.1, AHY59228.1, AHY59427.1, AHY59576.1, AHY59577.1, AHY59578.1, cyoD, AHY59800.1, cyoB, AHY59802.1, AHY59825.1, AHY60071.1, cyoE, AHY60578.1, AHY60579.1, AHY60580.1, AHY60581.1, AHY60582.1, AHY60583.1, AHY60584.1, AHY60585.1, AHY60624.1, AHY60778.1, AHY60785.1
Oxidative phosphorylation, and Photosynthesis: AHY57183.1, AHY57292.1, AHY57310.1, AHY57330.1, AHY57353.1, AHY57456.1, AHY57457.1, AHY57692.1, AHY57991.1, AHY58277.1, nuoA, nuoB, nuoC, nuoD, AHY58307.1, AHY58308.1, AHY58309.1, nuoH, nuoI, AHY58312.1, nuoK, AHY58314.1, AHY58315.1, nuoN, AHY58412.1, AHY58879.1, AHY58880.1, AHY58881.1, AHY58882.1, AHY58883.1, AHY58884.1, AHY58885.1, AHY59228.1, AHY59427.1, AHY59576.1, AHY59577.1, AHY59578.1, cyoD, AHY59800.1, cyoB, AHY59802.1, AHY59825.1, AHY60071.1, cyoE, AHY60578.1, AHY60579.1, AHY60580.1, AHY60581.1, AHY60582.1, AHY60583.1, AHY60584.1, AHY60585.1, AHY60624.1, AHY60778.1, AHY60785.1
Mixed, incl. Oxidoreductase activity, acting on a heme group of donors, and Photosynthesis: AHY57292.1, AHY58277.1, AHY58879.1, AHY58880.1, AHY58881.1, AHY58882.1, AHY58883.1, AHY58884.1, AHY58885.1, AHY59576.1, AHY59577.1, AHY59578.1, cyoD, AHY59800.1, cyoB, AHY59802.1, AHY59825.1, cyoE, AHY60578.1, AHY60579.1, AHY60580.1, AHY60581.1, AHY60582.1, AHY60583.1, AHY60584.1, AHY60585.1, AHY60778.1, AHY60785.1
Oxidoreductase activity, acting on a heme group of donors, and Ubiquinol-cytochrome-c reductase activity: AHY58879.1, AHY58880.1, AHY58881.1, AHY58882.1, AHY58883.1, AHY58884.1, AHY58885.1, AHY59576.1, AHY59577.1, AHY59578.1, cyoD, AHY59800.1, cyoB, AHY59802.1, AHY60582.1, AHY60584.1, AHY60585.1, AHY60778.1, AHY60785.1
Oxidoreductase activity, acting on a heme group of donors, and Ubiquinol-cytochrome-c reductase activity: AHY59576.1, AHY59577.1, AHY59578.1, cyoD, AHY59800.1, cyoB, AHY59802.1, AHY60582.1, AHY60584.1, AHY60585.1, AHY60778.1, AHY60785.1
Ubiquinol-cytochrome-c reductase activity, and Cytochrome c-like domain: AHY59576.1, AHY59577.1, AHY59578.1, AHY60778.1, AHY60785.1
Cytochrome bo3 ubiquinol oxidase activity, and SCO1/SenC: AHY58879.1, AHY58880.1, AHY58881.1, AHY58882.1, AHY58883.1, AHY58884.1
Respiratory chain complex IV assembly, and UbiA prenyltransferase family: cyoE, AHY60578.1, AHY60579.1, AHY60580.1, AHY60583.1
Mixed, incl. NADH dehydrogenase (quinone) activity, and Abi-like protein: AHY57183.1, AHY57310.1, AHY57330.1, AHY57353.1, AHY57692.1, AHY57991.1, nuoA, nuoB, nuoC, nuoD, AHY58307.1, AHY58308.1, AHY58309.1, nuoH, nuoI, AHY58312.1, nuoK, AHY58314.1, AHY58315.1, nuoN, AHY58412.1, AHY59228.1, AHY59427.1, AHY60071.1
NADH dehydrogenase (quinone) activity, and Abi-like protein: AHY57183.1, AHY57353.1, AHY57692.1, nuoA, nuoB, nuoC, nuoD, AHY58307.1, AHY58308.1, AHY58309.1, nuoH, nuoI, AHY58312.1, nuoK, AHY58314.1, AHY58315.1, nuoN, AHY58412.1, AHY59427.1
NADH dehydrogenase (quinone) activity: nuoA, nuoB, nuoD, AHY58307.1, AHY58308.1, AHY58309.1, nuoI, AHY58312.1, nuoK, AHY58314.1, AHY58315.1, nuoN
NADH dehydrogenase complex, and Quinone: nuoA, nuoD, AHY58307.1, AHY58308.1, nuoI
Cation:cation antiporter activity, and NADH:ubiquinone oxidoreductase: AHY57348.1, AHY57349.1, AHY57350.1, AHY57351.1, AHY57352.1
Mixed, incl. RNA polymerase sigma-70, ECF type, and NAD(P)H-binding: AHY57540.1, AHY57541.1, AHY57542.1, AHY57543.1, AHY57544.1, AHY57545.1, AHY57546.1, AHY57547.1, AHY57548.1, AHY58497.1, AHY58499.1, AHY58500.1, AHY58886.1, AHY58887.1
Mixed, incl. RNA polymerase sigma-70, ECF type, and Alkylhydroperoxidase AhpD core: AHY57540.1, AHY57541.1, AHY57542.1, AHY57543.1, AHY57544.1
Mixed, incl. RNA polymerase sigma-70, ECF type, and ferredoxin-NADP+ reductase activity: AHY58497.1, AHY58499.1, AHY58500.1, AHY58886.1, AHY58887.1
Aerobic electron transport chain, and Sulfur compound transport: AHY57157.1, cydB, AHY58436.1, AHY58437.1, AHY58438.1, AHY58439.1, AHY58440.1
Mixed, incl. Quinone metabolic process, and Asparagine synthase: AHY57325.1, AHY57326.1, coq7, ubiE, AHY58083.1, asnB, AHY60193.1, rbn, AHY60195.1, AHY60196.1, AHY60197.1, AHY60763.1, AHY60764.1, AHY60768.1, AHY60769.1, AHY60772.1, AHY60773.1, AHY60774.1, AHY60775.1, AHY60776.1
Mixed, incl. Quinone metabolic process, and 3-Oxoacyl-[acyl-carrier-protein (ACP)] synthase III: AHY57325.1, AHY57326.1, AHY58083.1, AHY60763.1, AHY60764.1, AHY60768.1, AHY60769.1, AHY60772.1, AHY60773.1, AHY60774.1, AHY60775.1, AHY60776.1
Mixed, incl. Probable protein kinase UbiB, and 3-Oxoacyl-[acyl-carrier-protein (ACP)] synthase III: AHY60768.1, AHY60769.1, AHY60772.1, AHY60773.1, AHY60775.1, AHY60776.1
Mixed, incl. Asparagine synthase, and Virulence factor BrkB: asnB, AHY60193.1, rbn, AHY60196.1, AHY60197.1
Mixed, incl. Potassium ion transport, and Nicotinate and nicotinamide metabolism: AHY57184.1, AHY57308.1, AHY57636.1, AHY57838.1, AHY57916.1, nadE, AHY57981.1, AHY58007.1, AHY58008.1, AHY58009.1, ihfA, dksA, AHY59029.1, AHY59030.1, AHY59031.1, AHY59162.1, AHY59286.1, ihfB, AHY59384.1, csrA, AHY59622.1, AHY59671.1, AHY60079.1, pncB, AHY60490.1, AHY60717.1, AHY60718.1, AHY60719.1, AHY60720.1, AHY60721.1, AHY60722.1, queH, AHY60725.1, AHY60836.1, AHY60837.1, AHY60838.1, AHY60839.1, AHY60840.1, AHY60841.1, AHY60842.1
Mixed, incl. NAD biosynthetic process, and Nitrogen regulatory protein PII: AHY57308.1, AHY57636.1, AHY57916.1, nadE, AHY58007.1, AHY59384.1, AHY59622.1, pncB, AHY60717.1, AHY60718.1, AHY60719.1, AHY60720.1, AHY60721.1, AHY60722.1, queH, AHY60725.1, AHY60836.1, AHY60837.1, AHY60838.1, AHY60839.1, AHY60840.1, AHY60841.1, AHY60842.1
Mixed, incl. NAD biosynthetic process, and Toxin-antitoxin system, antidote protein, HigA: AHY57636.1, nadE, AHY58007.1, AHY59622.1, pncB, AHY60717.1, AHY60718.1, AHY60719.1, AHY60720.1, AHY60721.1, AHY60722.1, queH, AHY60725.1
NAD biosynthetic process, and Nicotinamide riboside transport: nadE, AHY60717.1, AHY60718.1, AHY60719.1, AHY60720.1
Toxin-antitoxin system, antidote protein, HigA, and Lambda repressor-like, DNA-binding domain superfamily: AHY57636.1, AHY58007.1, AHY59622.1, AHY60721.1, AHY60722.1
Mixed, incl. Nitrogen regulatory protein PII, and Ami_2: AHY57308.1, AHY57916.1, AHY59384.1, AHY60836.1, AHY60837.1, AHY60838.1, AHY60839.1, AHY60840.1, AHY60841.1, AHY60842.1
Mixed, incl. Ami_2, and RlpA-like domain superfamily: AHY60836.1, AHY60837.1, AHY60838.1, AHY60839.1, AHY60840.1
Nitrogen regulatory protein PII, and Macro domain-like: AHY57308.1, AHY57916.1, AHY59384.1, AHY60841.1, AHY60842.1
Potassium ion transport, and Histone-like DNA-binding protein, conserved site: AHY57184.1, AHY57838.1, AHY57981.1, ihfA, dksA, AHY59031.1, AHY59162.1, AHY59286.1, ihfB, csrA, AHY59671.1, AHY60079.1, AHY60490.1
Cation/H+ exchanger, and Regulation of metal ion transport: AHY57184.1, AHY57981.1, AHY59031.1, AHY59162.1, AHY59286.1, AHY59671.1
